Organism: Nocardia brasiliensis ATCC 700358. Proteins placed by automatic annotation (unreviewed entries).

Member: glycerol-3-phosphate dehydrogenase [NAD(P)(+)] (EC 1.1.1.94); glycerol-3-phosphate dehydrogenase (NAD(+)) (EC 1.1.1.8). Genes: gpsA (O3I_031675, K0F433)
  sn-glycerol 3-phosphate + NAD(+) = dihydroxyacetone phosphate + NADH + H(+) [RHEA:11092]
  sn-glycerol 3-phosphate + NADP(+) = dihydroxyacetone phosphate + NADPH + H(+) [RHEA:11096]

Pathway: glycerophospholipid metabolism (membrane lipid metabolism) in Nocardia brasiliensis ATCC 700358.
